# RNA processing > pre-RNA splicing > U2-type-intron-specific major spliceosome > U5 small nuclear ribonucleoprotein particle (snRNP) > protein factor (U5-15kDa/YLS8)

Organism: Spirodela polyrhiza
Source: MapMan bin assignment (MapMan store resource 545)

Genes assigned to this bin (2):
- spipo11g0050000
- spipo1g0045200

Identifier: 16.1.1.4.1
Parent bin: RNA processing > pre-RNA splicing > U2-type-intron-specific major spliceosome > U5 small nuclear ribonucleoprotein particle (snRNP)
